CTP biosynthesis via de novo pathway in Actinomadura rubrisoli

Class: Pyrimidine metabolism. Proteins placed by automatic annotation (unreviewed entries).

Sub-pathway: UDP from UMP (UMPK route)
Step 1 of 1: UMP kinase (EC 2.7.4.22). Genes: pyrH (E1298_39125, A0A4R5A6V1)
  UMP + ATP = UDP + ADP [RHEA:24400]

Sub-pathway: CTP from UDP
Step 2 of 2: CTP synthase (glutamine hydrolyzing) (EC 6.3.4.2). Genes: E1298_15310 (A0A4R5BSB6)
  UTP + L-glutamine + ATP + H2O = CTP + L-glutamate + ADP + phosphate + 2 H(+) [RHEA:26426]
